L-arginine degradation via AST pathway in Modicisalibacter ilicicola DSM 19980

Class: Amino-acid degradation. Proteins placed by automatic annotation (unreviewed entries).

Sub-pathway: L-glutamate and succinate from L-arginine
Step 2 of 5: N-succinylarginine dihydrolase (EC 3.5.3.23). Genes: astB (SAMN02745148_03349, A0A1M5DV84)
  N(2)-succinyl-L-arginine + 2 H2O + 2 H(+) = N(2)-succinyl-L-ornithine + 2 NH4(+) + CO2 [RHEA:19533]
Step 4 of 5: succinylglutamate-semialdehyde dehydrogenase (EC 1.2.1.71). Genes: astD (SAMN02745148_03350, A0A1M5DVV3)
  N-succinyl-L-glutamate 5-semialdehyde + NAD(+) + H2O = N-succinyl-L-glutamate + NADH + 2 H(+) [RHEA:10812]
Step 5 of 5: succinylglutamate desuccinylase (EC 3.5.1.96). Genes: astE (SAMN02745148_00421, A0A1M4TDR7)
  N-succinyl-L-glutamate + H2O = L-glutamate + succinate [RHEA:15169]
